# Chlorocyclohexane and chlorobenzene degradation - Roseibium porphyridii
KEGG pathway rpop00361
Organism: Roseibium porphyridii (Prokaryotes > Bacteria > Alphaproteobacteria > Roseibium)
Genes are placed on KEGG's reference pathway by orthology. The organism may not use every step.
Class: Metabolism > Xenobiotics biodegradation and metabolism

Reactions
  1,3,4,6-Tetrachloro-1,4-cyclohexadiene => 2,4,5-Trichloro-2,5-cyclohexadiene-1-ol. 1,3,4,6-Tetrachloro-1,4-cyclohexadiene + H2O <=> 2,4,5-Trichloro-2,5-cyclohexadiene-1-ol + Hydrochloric acid (R05369, EC 3.8.1.5). Catalysed by haloalkane dehalogenase: K1718_05580.
  2,4,5-Trichloro-2,5-cyclohexadiene-1-ol => 2,5-Dichloro-2,5-cyclohexadiene-1,4-diol. 2,4,5-Trichloro-2,5-cyclohexadiene-1-ol + H2O <=> 2,5-Dichloro-2,5-cyclohexadiene-1,4-diol + Hydrochloric acid (R05370, EC 3.8.1.5). Catalysed by haloalkane dehalogenase: K1718_05580.
  Benzene-1,2,4-triol => 2-Maleylacetate. Benzene-1,2,4-triol + Oxygen <=> 2-Maleylacetate (R03891, EC 1.13.11.37). Catalysed by hydroxyquinol 1,2-dioxygenase: K1718_10620.
  Chloroacetic acid => Glycolate. Chloroacetic acid + H2O <=> Glycolate + Hydrochloric acid (R05287, EC 3.8.1.2, 3.8.1.3). Catalysed by 2-haloacid dehalogenase: K1718_12365; haloacetate dehalogenase: K1718_22870.
  3-Chloro-cis,cis-muconate => Protoanemonin. 3-Chloro-cis,cis-muconate <=> Protoanemonin + Hydrochloric acid + CO2 (R05390, EC 5.5.1.1). Catalysed by muconate cycloisomerase: K1718_11495.
  beta-1,2,3,4,5,6-Hexachlorocyclohexane => beta-2,3,4,5,6-Pentachlorocyclohexanol. beta-1,2,3,4,5,6-Hexachlorocyclohexane + H2O <=> beta-2,3,4,5,6-Pentachlorocyclohexanol + Hydrochloric acid (R07669, EC 3.8.1.5). Catalysed by haloalkane dehalogenase: K1718_05580.
  beta-2,3,4,5,6-Pentachlorocyclohexanol => beta-2,3,5,6-Tetrachloro-1,4-cyclohexanediol. beta-2,3,4,5,6-Pentachlorocyclohexanol + H2O <=> beta-2,3,5,6-Tetrachloro-1,4-cyclohexanediol + Hydrochloric acid (R07670, EC 3.8.1.5). Catalysed by haloalkane dehalogenase: K1718_05580.

Compounds on the reference map, across all species
CO2; Succinate; Catechol; Phenol; Glycolate; Hydroquinone; 2-Hydroxymuconate semialdehyde; Benzene; 4-Chlorophenol; 2-Maleylacetate; 4-Chlorocatechol; Pentachlorophenol; 2,4-Dichlorophenol; Benzene-1,2,4-triol; 3,5-Dichlorocatechol; Tetrachlorohydroquinone; 2-Chloro-cis,cis-muconate; 3-Chloro-cis,cis-muconate; 2,4-Dichlorophenoxyacetate; 2,4-Dichloro-cis,cis-muconate; cis-1,2-Dihydrobenzene-1,2-diol; cis-4-Carboxymethylenebut-2-en-4-olide; 2-Chloro-2,5-dihydro-5-oxofuran-2-acetate; cis-2-Chloro-4-carboxymethylenebut-2-en-1,4-olide; trans-2-Chloro-4-carboxymethylenebut-2-en-1,4-olide; 3-Chlorocatechol; 6-Chlorobenzene-1,2,4-triol; 2-Chloromaleylacetate; 1,2,4-Trichlorobenzene; gamma-Pentachlorocyclohexene; 1,3,4,6-Tetrachloro-1,4-cyclohexadiene; 2,4,5-Trichloro-2,5-cyclohexadiene-1-ol; 2,5-Dichloro-2,5-cyclohexadiene-1,4-diol; 2,5-Dichlorohydroquinone; Chlorohydroquinone; 2,5-Dichlorophenol; cis,cis-4-Hydroxymuconic semialdehyde; Chloroacetic acid; beta-1,2,3,4,5,6-Hexachlorocyclohexane; delta-3,4,5,6-Tetrachlorocyclohexene; Chlorobenzene; Lindane; 4-Chlorophenoxyacetate; 5-Chloro-2-hydroxymuconic semialdehyde; Protoanemonin; cis-Acetylacrylate; 1,4-Dichlorobenzene; 3,6-Dichloro-cis-1,2-dihydroxycyclohexa-3,5-diene; 3,6-Dichlorocatechol; 2,5-Dichloro-cis,cis-muconate; 2,6-Dichlorophenol; 2,6-Dichlorohydroquinone; 2,4,6-Trichlorophenol; 2,3,6-Trichlorohydroquinone; 2,4,5-Trichlorophenoxyacetic acid; 2,4,5-Trichlorophenol; 5-Chloro-1,2,4-trihydroxybenzene; 2-Hydroxy-1,4-benzoquinone; 5,6-Dichloro-1,3-cyclohexadiene; 3,4,6-Trichlorocatechol; 3,4,6-Trichloro-cis-1,2-dihydroxycyclohexa-3,5-diene; 2,3,5-Trichloro-cis,cis-muconate; 2,5-Dichloro-carboxymethylenebut-2-en-4-olide; 2,5-Dichloro-4-oxohex-2-enedioate; 2-Chloro-3-oxoadipate; 3-Chloro-cis-1,2-dihydroxycyclohexa-3,5-diene; trans-4-Carboxymethylenebut-2-en-4-olide; 2,4-Dichloroaniline; 4-Chloroaniline; beta-2,3,4,5,6-Pentachlorocyclohexanol; beta-2,3,5,6-Tetrachloro-1,4-cyclohexanediol; 3-Chloro-2-hydroxymuconic semialdehyde; 1,2,3,4-Tetrachlorobenzene; cis-Chlorobenzene dihydrodiol; Tetrachlorocatechol; Tetrachloro-cis,cis-muconate; 2,3,5-Trichlorodienelactone; 2,3,5-Trichloromaleylacetate; 2,4-Dichloro-3-oxoadipate; Chloranil; 2,6-Dichloro-p-benzoquinone; 2,5-Dichloro-p-benzoquinone; 5-Chloro-2-hydroxy-p-benzoquinone

Related pathways
  Citrate cycle (TCA cycle); Benzoate degradation; Glyoxylate and dicarboxylate metabolism
